Cell wall organisation > pectin > homogalacturonan > biosynthesis > methyltransferase (QUA)
Miscanthus sinensis, MapMan bin assignment (PLAZA 5.0)

Identifier: 21.3.1.1.2
Parent bin: Cell wall organisation > pectin > homogalacturonan > biosynthesis

Genes assigned to this bin (2):
- Misin11G194600
- Misin12G189300
